# RNA biosynthesis > organelle machinery > RNA polymerase activities > plastid-encoded RNA polymerase (PEP) complex > essential co-factor components > component PAP10/TrxZ

Organism: Brassica oleracea
Source: MapMan bin assignment (PLAZA 5.0)

Genes assigned to this bin (2):
- BolC1t05590H
- BolC5t34710H

Identifier: 15.6.1.2.2.10
Parent bin: RNA biosynthesis > organelle machinery > RNA polymerase activities > plastid-encoded RNA polymerase (PEP) complex > essential co-factor components
